Oxidative Phosphorylation in Streptomyces albus subsp albus NRRL F 4971
Subsystem of EMBL GEMs Streptomyces albus subsp albus NRRL F 4971, a genome-scale metabolic model of Streptomyces albus subsp albus NRRL F 4971. It holds 25 reactions and 54 genes.
The model file names no subsystems; reactions are grouped by the subsystem or pathway that their identifiers have in BiGG, VMH, KEGG or MetaCyc, so a group may be only a fragment of its pathway.

1. Calcium transport via ABC system (CA2abc), EC 3.6.3.8
   ATP [cytosol] + H2O [cytosol] + Calcium [extracellular space] => ADP [cytosol] + Calcium [cytosol] + H+ [cytosol] + Phosphate [cytosol]
   Genes: WP_078843753.1

2. Cytochrome oxidase bd (ubiquinol-8: 2 protons) (CYTBD)
   2 H+ [cytosol] + 0.5 O2 [cytosol] + Ubiquinol-8 [cytosol] => H2O [cytosol] + Ubiquinone-8 [cytosol] + 2 H+ [extracellular space]
   Genes: WP_030543719.1 and WP_030543720.1 and WP_037679385.1 and WP_078843253.1

3. Formate dehydrogenase (quinone-8: 2 protons) (FDH2), EC 1.2.2.1
   Formate [cytosol] + 3 H+ [cytosol] + Ubiquinone-8 [cytosol] => CO2 [cytosol] + Ubiquinol-8 [cytosol] + 2 H+ [extracellular space]
   Genes: WP_030542241.1

4. Glucose dehydrogenase (ubiquinone-8 as acceptor) (periplasm) (GLCDpp)
   Ubiquinone-8 [cytosol] + D-Glucose [periplasm] + H2O [periplasm] => Ubiquinol-8 [cytosol] + D-Gluconate [periplasm] + H+ [periplasm]
   Genes: WP_030543388.1 or WP_037680717.1

5. L-Lactate dehydrogenase (ubiquinone) (L_LACD2), EC 1.1.2.3
   L-Lactate + Ubiquinone-8 => Pyruvate + Ubiquinol-8  (cytosol)
   Genes: WP_051722575.1 or (WP_030542610.1 and WP_078843147.1 and WP_078843148.1)

6. Pyruvate oxidase (POX)
   H2O + Pyruvate + Ubiquinone-8 => Acetate + CO2 + Ubiquinol-8  (cytosol)
   Genes: WP_030543434.1

7. NADH2r
   H+ + NADH + Ubiquinone => NAD+ + Ubiquinol  (cytosol)
   Genes: WP_019707756.1 and WP_019707766.1 and WP_030548112.1 and WP_030548114.1 and WP_030548116.1 and WP_030548119.1 and WP_030548121.1 and WP_030548131.1 and WP_030548133.1 and WP_030548135.1 and WP_030548643.1 and WP_037681379.1 and WP_037681390.1 and WP_051723413.1

8. NADH dehydrogenase (ubiquinone-8 ) (NADH5)
   H+ + NADH + Ubiquinone-8 => NAD+ + Ubiquinol-8  (cytosol)
   Genes: WP_030543566.1 or WP_078843965.1 or (WP_019707756.1 and WP_019707766.1 and WP_030548112.1 and WP_030548114.1 and WP_030548116.1 and WP_030548119.1 and WP_030548121.1 and WP_030548131.1 and WP_030548133.1 and WP_030548135.1 and WP_030548643.1 and WP_037681379.1 and WP_037681390.1 and WP_051723413.1)

9. NADH dehydrogenase (demethylmenaquinone-8 & 0 protons) (NADH9)
   2-Demethylmenaquinone 8 + H+ + NADH => 2-Demethylmenaquinol 8 + NAD+  (cytosol)
   Genes: WP_078843965.1 or (WP_019707756.1 and WP_019707766.1 and WP_030548112.1 and WP_030548114.1 and WP_030548116.1 and WP_030548119.1 and WP_030548121.1 and WP_030548131.1 and WP_030548133.1 and WP_030548135.1 and WP_030548643.1 and WP_037681379.1 and WP_037681390.1 and WP_051723413.1)

10. NADPH Quinone Reductase (Ubiquinone-8) (NADPHQR2)
   H+ + NADPH + Ubiquinone-8 => NADP+ + Ubiquinol-8  (cytosol)
   Genes: WP_030546112.1 or WP_078843284.1

11. NADPH Quinone Reductase (2-Demethylmenaquinone-8) (NADPHQR4)
   2-Demethylmenaquinone 8 + H+ + NADPH => 2-Demethylmenaquinol 8 + NADP+  (cytosol)
   Genes: WP_078843284.1

12. NAD transhydrogenase (NADTRHD), EC 1.6.1.3
   NAD+ + NADPH => NADH + NADP+  (cytosol)
   Genes: WP_030547043.1 and WP_030547045.1

13. Nitrate reductase (Ubiquinol-8) (NO3R1)
   2 H+ [cytosol] + Nitrate [cytosol] + Ubiquinol-8 [cytosol] => H2O [cytosol] + Nitrite [cytosol] + Ubiquinone-8 [cytosol] + 2 H+ [extracellular space]
   Genes: WP_037681818.1 and WP_078843747.1 and WP_078843979.1 and WP_078843981.1

14. Nitrite Reductase (NADH) (NTRIR2x), EC 1.7.1.4
   5 H+ + 3 NADH + Nitrite => 2 H2O + 3 NAD+ + Ammonium  (cytosol)
   Genes: WP_030544400.1 and WP_051722908.1 and WP_078843594.1

15. QRr
   H+ + NADPH + Ubiquinone => NADP+ + Ubiquinol  (cytosol)
   Genes: WP_030543615.1

16. NAD(P) transhydrogenase (THD2), EC 1.6.1.1
   NADH [cytosol] + NADP+ [cytosol] + 2 H+ [extracellular space] => 2 H+ [cytosol] + NAD+ [cytosol] + NADPH [cytosol]
   Genes: WP_030547043.1 and WP_030547045.1

17. NAD(P) transhydrogenase (periplasm) (THD2pp), EC 1.6.1.1
   NADH [cytosol] + NADP+ [cytosol] + 2 H+ [periplasm] => 2 H+ [cytosol] + NAD+ [cytosol] + NADPH [cytosol]
   Genes: WP_030547043.1 and WP_030547045.1

18. Thioredoxin reductase (NADPH) (TRDR), EC 1.8.1.9
   H+ + NADPH + Oxidized thioredoxin => NADP+ + Reduced thioredoxin  (cytosol)
   Genes: WP_030543687.1 or WP_030544145.1 or WP_030546406.1 or WP_078843442.1

19. CYO1a
   2 H+ [cytosol] + 2 Ferricytochrome c [cytosol] + Ubiquinol [cytosol] => 2 H+ [extracellular space] + 2 Ferrocytochrome c C42H53FeN8O6S2 [cytosol] + Ubiquinone [cytosol]
   Genes: WP_030543052.1 and WP_030543053.1 and WP_030543054.1

20. CYO1b
   0.5 O2 + 2 Ferrocytochrome c C42H53FeN8O6S2 => H2O + 2 Ferricytochrome c  (cytosol)
   Genes: WP_030543055.1 and WP_030543059.1 and WP_030543060.1 and WP_030544630.1

21. Cytochrome oxidase bd (menaquinol-8: 2 protons) (periplasm) (CYTBD2pp)
   2 H+ [cytosol] + Menaquinol 8 [cytosol] + 0.5 O2 [cytosol] => H2O [cytosol] + Menaquinone 8 [cytosol] + 2 H+ [periplasm]
   Genes: WP_030543719.1 and WP_030543720.1 and WP_030545100.1 and WP_037679385.1

22. L-Lactate dehydrogenase (menaquinone) (L_LACD3), EC 1.1.2.3
   L-Lactate + Menaquinone 8 => Menaquinol 8 + Pyruvate  (cytosol)
   Genes: WP_051722575.1 or (WP_030542610.1 and WP_078843147.1 and WP_078843148.1)

23. Nitrate reductase (Menaquinol-8) (NO3R2)
   2 H+ [cytosol] + Menaquinol 8 [cytosol] + Nitrate [cytosol] => H2O [cytosol] + Menaquinone 8 [cytosol] + Nitrite [cytosol] + 2 H+ [extracellular space]
   Genes: WP_037681818.1 and WP_078843747.1 and WP_078843979.1 and WP_078843981.1

24. NADH dehydrogenase (menaquinone-8 & 0 protons) (NADH10)
   H+ + Menaquinone 8 + NADH => Menaquinol 8 + NAD+  (cytosol)
   Genes: WP_030543914.1 or WP_078843965.1 or (WP_019707756.1 and WP_019707766.1 and WP_030548112.1 and WP_030548114.1 and WP_030548116.1 and WP_030548119.1 and WP_030548121.1 and WP_030548131.1 and WP_030548133.1 and WP_030548135.1 and WP_030548643.1 and WP_037681379.1 and WP_037681390.1 and WP_051723413.1)

25. NADPH Quinone Reductase (Menaquinone-8) (NADPHQR3)
   H+ + Menaquinone 8 + NADPH => Menaquinol 8 + NADP+  (cytosol)
   Genes: WP_030543914.1 or WP_078843284.1